L-serine biosynthesis in Succinatimonas hippei YIT 12066

Class: Amino-acid biosynthesis. Proteins placed by automatic annotation (unreviewed entries).

Sub-pathway: L-serine from 3-phospho-D-glycerate
Step 1 of 3: phosphoglycerate dehydrogenase (EC 1.1.1.95); 2-oxoglutarate reductase (EC 1.1.1.399). Genes: HMPREF9444_01876 (E8LM91)
  (2R)-3-phosphoglycerate + NAD(+) = 3-phosphooxypyruvate + NADH + H(+) [RHEA:12641]
  (R)-2-hydroxyglutarate + NAD(+) = 2-oxoglutarate + NADH + H(+) [RHEA:49612]
Step 2 of 3: phosphoserine transaminase (EC 2.6.1.52). Genes: serC (HMPREF9444_01727, E8LLV4)
  O-phospho-L-serine + 2-oxoglutarate = 3-phosphooxypyruvate + L-glutamate [RHEA:14329]
  4-(phosphooxy)-L-threonine + 2-oxoglutarate = (R)-3-hydroxy-2-oxo-4-phosphooxybutanoate + L-glutamate [RHEA:16573]
Step 3 of 3: phosphoserine phosphatase (EC 3.1.3.3). Genes: serB (HMPREF9444_00232, E8LHR0)
  O-phospho-D-serine + H2O = D-serine + phosphate [RHEA:24873]
  O-phospho-L-serine + H2O = L-serine + phosphate [RHEA:21208]
